Integrin signaling - Gasterosteus aculeatus (three-spined stickleback)
KEGG pathway gat04518
Organism: Gasterosteus aculeatus (three-spined stickleback) (Eukaryotes > Animals > Fishes > other Teleostei)
Genes are placed on KEGG's reference pathway by orthology. The organism may not use every step.

## Interactions and regulation (reference wiring, genes placed by orthology)
* lamc3 group (lamc3, lamb4, lama2, lama1, lama5, lama4, lamb1a, lamb1b, lamb2l, lamb2, lamc1, lamc2, 120815920 [LAMA3_5], 120834847 [LAMB3]) activates the complex of itgb1a/120816084 [ITGB1] + itga3b/120828037 [ITGA3].
* vcam1b activates the complex of itga9 + itgb1a/120816084 [ITGB1].
* fn1b/fn1a activates the complex of itgb1a/120816084 [ITGB1] + itga5/120835484 [ITGA5].
* fn1b/fn1a activates the complex of itgav + itgb1a/120816084 [ITGB1].
* col1a1b group (col1a1b, col1a2, col1a1a, col2a1a, col2a1b, col4a5, col4a6, col4a3, col4a4, col4a2, col4a1, col6a1, col6a2, col9a1b, col9a1a, col9a2, col9a3, 120815630 [COL4A], 120816318 [COL4A], 120810448 [COL6A], 120810449 [COL6A], 120833652 [COL6A], 120833843 [COL6A], 120826284 [COL9A]) activates the complex of itgb1a/120816084 [ITGB1] + itga1.
* lamc3 group activates the complex of itgb1a/120816084 [ITGB1] + itga1.
* col1a1b group activates the complex of 120831157 [ITGA2] + itgb1a/120816084 [ITGB1].
* lamc3 group activates the complex of 120831157 [ITGA2] + itgb1a/120816084 [ITGB1].
* chad activates the complex of 120831157 [ITGA2] + itgb1a/120816084 [ITGB1].
* reln activates the complex of itgb1a/120816084 [ITGB1] + itga3b/120828037 [ITGA3].
* thbs3a group (thbs3a, thbs2a, thbs4a, thbs4b, thbs1b, 120819179 [THBS2S], 120823546 [THBS2S], 120832521 [THBS1]) activates the complex of itgb1a/120816084 [ITGB1] + itga3b/120828037 [ITGA3].
* lamc3 group activates the complex of itgb1a/120816084 [ITGB1] + itga6a/120816619 [ITGA6].
* tnxba group (tnxba, tnr, tnn, tnc, 120831560 [TN]) activates the complex of itga9 + itgb1a/120816084 [ITGB1].
* vcam1b activates the complex of itgb1a/120816084 [ITGB1] + itga4.
* 120824684 [C3]/120824685 [C3]/120825658 [C3] activates the complex of 120819062 [ITGAM] group (120819062 [ITGAM], 120819063 [ITGAM], 120819064 [ITGAM], 120819065 [ITGAM]) + itgb2.
* fgb/fgg/120822684 [FGA] activates the complex of 120819062 [ITGAM] group + itgb2.
* fn1b/fn1a activates the complex of itga8 + itgb1a/120816084 [ITGB1].
* vtnb/vtna activates the complex of itga8 + itgb1a/120816084 [ITGB1].
* tnxba group activates the complex of itga8 + itgb1a/120816084 [ITGB1].
* fbn1 activates the complex of itgb1a/120816084 [ITGB1] + itga5/120835484 [ITGA5].
* thbs3a group activates the complex of itgb1a/120816084 [ITGB1] + itga5/120835484 [ITGA5].
* vtnb/vtna activates the complex of itgav + itgb1a/120816084 [ITGB1].
* vtnb/vtna activates the complex of itgav + 120818890 [ITGB3]/120828437 [ITGB3].
* fn1b/fn1a activates the complex of itgav + 120818890 [ITGB3]/120828437 [ITGB3].
* vwf activates the complex of itgav + 120818890 [ITGB3]/120828437 [ITGB3].
* col1a1b group activates the complex of itga10 + itgb1a/120816084 [ITGB1].
* col1a1b group activates the complex of itga11b/itga11a + itgb1a/120816084 [ITGB1].
* lamc3 group activates the complex of itgb1a/120816084 [ITGB1] + itga7.
* lamc3 group activates the complex of itga6a/120816619 [ITGA6] + itgb4.
* fn1b/fn1a activates itga4.
* fn1b/fn1a activates the complex of itgb1a/120816084 [ITGB1] + itga4.
* thbs3a group activates the complex of itgb1a/120816084 [ITGB1] + itga4.
* vcam1b activates itga4.
* 120824684 [C3]/120824685 [C3]/120825658 [C3] activates itgb2.
* fgb/fgg/120822684 [FGA] activates itgb2.
* vcam1b activates itgb2.
* fgb/fgg/120822684 [FGA] activates itgb2.
* The complex of npnta + frem2b group (frem2b, frem1a, frem2a, frem1b) activates the complex of itga8 + itgb1a/120816084 [ITGB1].
* fn1b/fn1a activates 120818890 [ITGB3]/120828437 [ITGB3].
* vwf activates 120818890 [ITGB3]/120828437 [ITGB3].
* thbs3a group activates 120818890 [ITGB3]/120828437 [ITGB3].
* fgb/fgg/120822684 [FGA] activates 120818890 [ITGB3]/120828437 [ITGB3].
* thbs3a group activates the complex of itgav + 120818890 [ITGB3]/120828437 [ITGB3].
* vtnb/vtna activates the complex of itgav + itgb5.
* fgb/fgg/120822684 [FGA] activates the complex of itgav + 120818890 [ITGB3]/120828437 [ITGB3].
* tgfb1a activates the complex of itgav + itgb5.
* fn1b/fn1a activates itgb2.
* vtnb/vtna activates 120818890 [ITGB3]/120828437 [ITGB3].
* fn1b/fn1a activates the complex of itgb6 + itgav.
* tnxba group activates the complex of itgb6 + itgav.
* fn1b/fn1a activates the complex of itgb8 + itgav.
* tgfb1a activates the complex of itgb6 + itgav.
* tgfb1a activates the complex of itgb8 + itgav.
* chad group (lamc3, chad, col1a1b, col1a2, col1a1a, col2a1a, col2a1b, col4a5, col4a6, col4a3, col4a4, col4a2, col4a1, col6a1, col6a2, col9a1b, col9a1a, col9a2, col9a3, thbs3a, thbs2a, thbs4a, thbs4b, frem2b, frem1a, frem2a, frem1b, fbn1, fgb, fgg, lamb4, fn1b, fn1a, npnta, lama2, lama1, tnxba, tnr, tnn, tnc, lama5, lama4, lamb1a, lamb1b, lamb2l, lamb2, lamc1, lamc2, reln, tgfb1a, thbs1b, vcam1b, vtnb, vtna, vwf, 120815630 [COL4A], 120816318 [COL4A], 120810448 [COL6A], 120810449 [COL6A], 120833652 [COL6A], 120833843 [COL6A], 120826284 [COL9A], 120819179 [THBS2S], 120823546 [THBS2S], 120822684 [FGA], 120831560 [TN], 120815920 [LAMA3_5], 120834847 [LAMB3], 120832521 [THBS1], 120824684 [C3], 120824685 [C3], 120825658 [C3], 120820444 [CDH1]) activates the complex of itgb1a group (itgb1a, itgb2, itgb4, itgb5, itgb6, itgb8, 120816084 [ITGB1], 120818890 [ITGB3], 120828437 [ITGB3]) + itga11b group (itga11b, itga11a, itga6a, itga1, itga3b, itga4, itga5, itga7, itga9, zmp:0000001082, itgav, itga10, itga8, 120816619 [ITGA6], 120831157 [ITGA2], 120828037 [ITGA3], 120835484 [ITGA5], 120819062 [ITGAM], 120819063 [ITGAM], 120819064 [ITGAM], 120819065 [ITGAM]).
* The complex of itgb1a group + itga11b group activates flna/120834770 [FLNB], tln1/tln2a/120812370 [TLN], 120818901 [VCL]/120820622 [VCL], 120830389 [PXN]/120834912 [PXN], actn1/120816049 [ACTN1_4], fermt2/fermt1/fermt3b, the complex of parvb group (parvb, parvg, parvaa, 120812763 [PARV]) + 120831290 [LIMS1_2]/120833510 [LIMS1_2] + ilk/120829500 [ILK], ptk2aa/120810078 [PTK2] and src/120835124 [SRC].
* 120830389 [PXN]/120834912 [PXN] activates actb2 group (actb2, actb1, 120813129 [ACTB_G1], 120814803 [ACTB_G1], 120814804 [ACTB_G1]).
* 120818901 [VCL]/120820622 [VCL] activates actb2 group.
* tln1/tln2a/120812370 [TLN] activates actb2 group.
* flna/120834770 [FLNB] activates actb2 group.
* The complex of parvb group + 120831290 [LIMS1_2]/120833510 [LIMS1_2] + ilk/120829500 [ILK] activates actb2 group and arhgef6.
* arhgef6 activates rac1a/rac3b/120827954 [RAC1] and cdc42l group (cdc42l, 120827008 [CDC42], 120829888 [CDC42], 120835519 [CDC42]).
* cdc42l group indirectly activates actb2 group.
* rac1a/rac3b/120827954 [RAC1] indirectly activates actb2 group.
* actn1/120816049 [ACTN1_4] activates actb2 group.
* src/120835124 [SRC] activates pik3r2 group (pik3r2, pik3r3b, pik3r1, pik3cb, pik3cd, 120816124 [PIK3R1_2_3], 120823475 [PIK3R1_2_3], 120830750 [PIK3R1_2_3], 120815991 [PIK3CA_B_D], zgc:158659, 120823571 [PIK3CA_B_D]).
* pik3r2 group indirectly activates akt2 group (akt2, akt3a, akt3b, akt1, 120821432 [AKT]).
* akt2 group activates mtor by phosphorylation.
* ptk2aa/120810078 [PTK2] activates pik3r2 group.
* ilk/120829500 [ILK] inhibits gsk3ba by phosphorylation.
* ilk/120829500 [ILK] activates akt2 group by phosphorylation.
* egf group (egf, vegfd, vegfc, hgfa, igf1, pdgfab, pgfb, pdgfc, pdgfd, vegfab, vegfaa, vegfba, 120824244 [VEGFC_D], 120808778 [HGF], 120812715 [HGF], 120813682 [PDGFB], 120807992 [PGF]) activates egfra group (egfra, erbb2, flt1, kdrl, flt4, igf1rb, kdr, met, pdgfra, pdgfrb, 120811612 [EGFR], 120809290 [IGF1R], 120812613 [IGF1R], 120812690 [IGF1R]).
* egfra group binds nck2a.
* nck2a binds 120831290 [LIMS1_2]/120833510 [LIMS1_2].

## Genes
* 120815991: phosphatidylinositol 4,5-bisphosphate 3-kinase catalytic subunit alpha isoform [K00922; EC 2.7.1.153]
* pik3cb (120820925): LOW QUALITY PROTEIN: phosphatidylinositol 4,5-bisphosphate 3-kinase catalytic subunit beta isoform [K00922; EC 2.7.1.153]
* zgc:158659 (120822125): phosphatidylinositol 4,5-bisphosphate 3-kinase catalytic subunit alpha isoform isoform X1 [K00922; EC 2.7.1.153]
* 120823571: phosphatidylinositol 4,5-bisphosphate 3-kinase catalytic subunit alpha isoform-like [K00922; EC 2.7.1.153]
* pik3cd (120829803): phosphatidylinositol 4,5-bisphosphate 3-kinase catalytic subunit delta isoform isoform X1 [K00922; EC 2.7.1.153]
* pik3r2 (120815842): phosphatidylinositol 3-kinase regulatory subunit beta [K02649]
* 120816124: phosphatidylinositol 3-kinase regulatory subunit gamma-like [K02649]
* 120823475: phosphatidylinositol 3-kinase regulatory subunit gamma-like isoform X1 [K02649]
* pik3r3b (120823622): phosphoinositide-3-kinase, regulatory subunit 3b (gamma) isoform X1 [K02649]
* 120830750: LOW QUALITY PROTEIN: phosphatidylinositol 3-kinase regulatory subunit alpha-like [K02649]
* pik3r1 (120831616): phosphatidylinositol 3-kinase regulatory subunit alpha [K02649]
* gsk3ba (120833868): glycogen synthase kinase-3 beta isoform X1 [K03083; EC 2.7.11.26]
* vwf (120809004): von Willebrand factor [K03900]
* 120822684: fibrinogen alpha chain-like isoform X1 [K03903]
* fgb (120822685): fibrinogen beta chain [K03904]
* fgg (120825186): fibrinogen gamma chain [K03905]
* 120824684: complement C3-like [K03990]
* 120824685: complement C3-like [K03990]
* 120825658: complement C3-like isoform X1 [K03990]
* egf (120818259): pro-epidermal growth factor isoform X1 [K04357]
* pdgfab (120828147): platelet-derived growth factor alpha polypeptide b [K04359]
* 120811612: melanoma receptor tyrosine-protein kinase-like isoform X1 [K04361; EC 2.7.10.1]
* egfra (120816150): epidermal growth factor receptor [K04361; EC 2.7.10.1]
* pdgfra (120824143): platelet-derived growth factor receptor alpha [K04363; EC 2.7.10.1]
* rac1a (120818921): ras-related C3 botulinum toxin substrate 1 [K04392]
* 120827954: ras-related C3 botulinum toxin substrate 1-like [K04392]
* cdc42l (120810875): cell division cycle 42, like [K04393]
* 120827008: cell division control protein 42 homolog isoform X1 [K04393]
* 120829888: cell division control protein 42 homolog isoform X1 [K04393]
* 120835519: cell division control protein 42 homolog [K04393]
* flna (120829783): filamin-A isoform X1 [K04437]
* akt2 (120816700): RAC-beta serine/threonine-protein kinase [K04456; EC 2.7.11.1]
* akt3a (120820483): RAC-gamma serine/threonine-protein kinase [K04456; EC 2.7.11.1]
* 120821432: RAC-beta serine/threonine-protein kinase-like [K04456; EC 2.7.11.1]
* akt3b (120825835): RAC-gamma serine/threonine-protein kinase [K04456; EC 2.7.11.1]
* akt1 (120832554): RAC-alpha serine/threonine-protein kinase [K04456; EC 2.7.11.1]
* thbs3a (120810127): thrombospondin-3a [K04659]
* 120819179: LOW QUALITY PROTEIN: thrombospondin-2-like [K04659]
* thbs2a (120820426): thrombospondin-2 isoform X1 [K04659]
* 120823546: cartilage oligomeric matrix protein [K04659]
* thbs4a (120831275): thrombospondin-4a [K04659]
* thbs4b (120831838): thrombospondin-4-B [K04659]
* erbb2 (120819148): LOW QUALITY PROTEIN: receptor tyrosine-protein kinase erbB-2 [K05083; EC 2.7.10.1]
* 120809290: insulin-like growth factor 1 receptor [K05087; EC 2.7.10.1]
* 120812613: insulin-like growth factor 1 receptor isoform X1 [K05087; EC 2.7.10.1]
* 120812690: insulin-like growth factor 1 receptor isoform X1 [K05087; EC 2.7.10.1]
* igf1rb (120832004): insulin-like growth factor 1b receptor [K05087; EC 2.7.10.1]
* pdgfrb (120817382): LOW QUALITY PROTEIN: platelet-derived growth factor receptor beta [K05089; EC 2.7.10.1]
* flt1 (120811852): vascular endothelial growth factor receptor 1 isoform X1 [K05096; EC 2.7.10.1]
* kdrl (120817726): vascular endothelial growth factor receptor kdr-like [K05096; EC 2.7.10.1]
* flt4 (120817506): vascular endothelial growth factor receptor 3 [K05097; EC 2.7.10.1]
* kdr (120824144): vascular endothelial growth factor receptor 2 isoform X1 [K05098; EC 2.7.10.1]
* met (120809534): hepatocyte growth factor receptor [K05099; EC 2.7.10.1]
* vegfab (120808063): vascular endothelial growth factor Ab isoform X1 [K05448]
* vegfaa (120810632): vascular endothelial growth factor A-A isoform X1 [K05448]
* vegfba (120817915): vascular endothelial growth factor B [K05448]
* vegfd (120808764): vascular endothelial growth factor D [K05449]
* 120824244: vascular endothelial growth factor C-like [K05449]
* vegfc (120825733): vascular endothelial growth factor C [K05449]
* pdgfc (120818176): LOW QUALITY PROTEIN: platelet-derived growth factor C [K05450]
* pdgfd (120825608): platelet-derived growth factor D [K05450]
* igf1 (120818080): insulin-like growth factor 1 [K05459]
* 120808778: hepatocyte growth factor-like [K05460]
* 120812715: hepatocyte growth factor-like [K05460]
* hgfa (120818299): hepatocyte growth factor a isoform X1 [K05460]
* lamc1 (120814288): laminin, gamma 1 [K05635]
* lamb1a (120809423): laminin, beta 1 [K05636]
* lamb1b (120818409): laminin, beta 1 [K05636]
* lama2 (120807871): laminin, alpha 1/2 [K05637]
* lama1 (120812054): laminin, alpha 1/2 [K05637]
* 120820444: B-cadherin-like isoform X1 [K05689]
* actb2 (100174883): actin, cytoplasmic 2 [K05692]
* 120813129: actin, cytoplasmic 3-like [K05692]
* 120814803: actin, cytoplasmic 3-like [K05692]
* 120814804: actin, cytoplasmic 1-like [K05692]
* actb1 (120824906): actin, cytoplasmic 1 [K05692]
* 120816049: alpha-actinin-4-like isoform X1 [K05699]
* actn1 (120832792): alpha-actinin-1 isoform X1 [K05699]
* 120818901: vinculin isoform X1 [K05700]
* 120820622: LOW QUALITY PROTEIN: vinculin-like [K05700]
* src (120828725): proto-oncogene tyrosine-protein kinase Src isoform X1 [K05704; EC 2.7.10.2]
* 120835124: proto-oncogene tyrosine-protein kinase Src-like isoform X1 [K05704; EC 2.7.10.2]
* fn1b (120832631): fibronectin 1b isoform X1 [K05717]
* fn1a (120834004): fibronectin 1a [K05717]
* zmp:0000001082 (120825683): integrin alpha-D [K05718]
* itgb1a (120811511): integrin beta-1a isoform X1 [K05719]
* 120816084: integrin beta-1-like [K05719]
* 120810078: focal adhesion kinase 1-like isoform X1 [K05725; EC 2.7.10.2]
* ptk2aa (120826323): LOW QUALITY PROTEIN: protein tyrosine kinase 2aa [K05725; EC 2.7.10.2]
* arhgef6 (120816896): Rho guanine nucleotide exchange factor 6 [K05729]
* 120830389: nascent polypeptide-associated complex subunit alpha, muscle-specific form-like isoform X1 [K05760]
* 120834912: mucin-17-like [K05760]
* col1a1b (120819786): collagen type I alpha [K06236]
* col1a2 (120826558): collagen type I alpha [K06236]
* col1a1a (120827772): collagen type I alpha [K06236]
* 120815630: collagen alpha-5(IV) chain-like [K06237]
* 120816318: collagen alpha-4(IV) chain-like [K06237]
* col4a5 (120822433): collagen alpha-5(IV) chain [K06237]
* col4a6 (120822434): LOW QUALITY PROTEIN: collagen alpha-6(IV) chain [K06237]
* col4a3 (120827711): collagen alpha-5(IV) chain [K06237]
* col4a4 (120828200): LOW QUALITY PROTEIN: collagen alpha-4(IV) chain [K06237]
* col4a2 (120833666): collagen alpha-2(IV) chain isoform X1 [K06237]
* col4a1 (120833668): collagen alpha-1(IV) chain isoform X1 [K06237]
* 120810448: collagen alpha-6(VI) chain-like isoform X1 [K06238]
* 120810449: collagen alpha-6(VI) chain-like [K06238]
* col6a1 (120815580): collagen alpha-1(VI) chain [K06238]
* col6a2 (120816030): collagen alpha-2(VI) chain isoform X1 [K06238]
* 120833652: collagen alpha-3(VI) chain-like isoform X1 [K06238]
* 120833843: collagen alpha-2(VI) chain-like isoform X1 [K06238]
* 120815920: laminin, alpha 3/5 [K06240]
* lama5 (120828741): laminin, alpha 3/5 [K06240]
* lama4 (120807875): laminin, alpha 4 [K06241]
* lamb2l (120828880): laminin, beta 2 [K06243]
* lamb2 (120828881): laminin, beta 2 [K06243]
* 120834847: laminin, beta 3 [K06244]
* lamb4 (120809731): laminin, beta 4 [K06245]
* lamc2 (120816653): laminin, gamma 2 [K06246]
* lamc3 (120831976): laminin, gamma 3 [K06247]
* chad (120819599): chondroadherin [K06248]
* reln (120809133): reelin [K06249; EC 3.4.21.-]
* vtnb (120821786): vitronectin b isoform X1 [K06251]
* vtna (120823594): vitronectin a isoform X1 [K06251]
* tnxba (120811174): tenascin [K06252]
* tnr (120815759): tenascin [K06252]
* tnn (120816422): tenascin [K06252]
* tnc (120830728): tenascin [K06252]
* 120831560: tenascin [K06252]
* 120812370: talin-2-like isoform X1 [K06271]
* tln1 (120831477): LOW QUALITY PROTEIN: talin-1 [K06271]
* tln2a (120834834): talin-2a isoform X1 [K06271]
* ilk (120822407): integrin-linked protein kinase [K06272; EC 2.7.11.1]
* 120829500: integrin-linked protein kinase isoform X1 [K06272; EC 2.7.11.1]
* parvb (120808828): beta-parvin isoform X1 [K06275]
* parvg (120808829): gamma-parvin [K06275]
* parvaa (120809052): parvin, alpha a [K06275]
* 120812763: alpha-parvin-like isoform X1 [K06275]
* 120819062: integrin alpha-M-like [K06461]
* 120819063: integrin alpha-M-like [K06461]
* 120819064: integrin alpha-M-like [K06461]
* 120819065: integrin alpha-M-like [K06461]
* itgb2 (120833631): integrin beta-2 [K06464]
* itga1 (120831961): integrin alpha-1 [K06480]
* 120831157: integrin alpha-2-like [K06481]
* itga3b (120819301): integrin alpha-3b isoform X1 [K06482]
* 120828037: integrin alpha-3-like [K06482]
* itga4 (120833714): LOW QUALITY PROTEIN: integrin alpha-4 [K06483]
* itga5 (120828845): integrin alpha-5 [K06484]
* 120835484: integrin alpha-5-like [K06484]
* 120816619: integrin alpha-6-like isoform X1 [K06485]
* itga6a (120834402): integrin alpha-6 isoform X1 [K06485]
* itgav (120833776): integrin alpha-V [K06487]
* 120818890: integrin beta-3-like [K06493]
* 120828437: integrin beta-3-like [K06493]
* itgb4 (120819821): LOW QUALITY PROTEIN: integrin beta-4 [K06525]
* vcam1b (120823409): vascular cell adhesion protein 1b isoform X1 [K06527]
* itga7 (120835262): integrin alpha-7 isoform X1 [K06583]
* itga8 (120810402): integrin alpha-8 [K06584]
* itga9 (120820204): integrin alpha-9 isoform X1 [K06585]
* itga10 (120810320): integrin alpha 10 [K06586]
* itga11b (120808913): integrin alpha 11 [K06587]
* itga11a (120831564): integrin alpha 11 [K06587]
* itgb5 (120834322): integrin beta-5 [K06588]
* itgb6 (120835745): integrin beta-6 [K06589]
* itgb8 (120826510): integrin beta-8 [K06591]
* npnta (120825466): nephronectin [K06824]
* fbn1 (120812131): fibrillin 1 [K06825]
* mtor (120829137): LOW QUALITY PROTEIN: serine/threonine-protein kinase mTOR [K07203; EC 2.7.11.1]
* rac3b (120818873): Ras-related C3 botulinum toxin substrate 3 [K07861]
* col9a1b (120820817): LOW QUALITY PROTEIN: collagen, type IX, alpha 1b [K08131]
* col9a1a (120824600): collagen, type IX, alpha 1a [K08131]
* col9a2 (120826142): collagen alpha-2(IX) chain isoform X1 [K08131]
* 120826284: collagen alpha-1(IX) chain-like isoform X1 [K08131]
* col9a3 (120828859): collagen alpha-3(IX) chain [K08131]
* ccnd2a (120808903): G1/S-specific cyclin-D2 [K10151]
* 120812517: G1/S-specific cyclin-D2 [K10151]
* 120817973: G1/S-specific cyclin-D2 [K10151]
* ccndx (120827676): G1/S-specific cyclin-D2 [K10151]
* ccnd3 (120835040): G1/S-specific cyclin-D3 [K10152]
* tgfb1a (120821525): transforming growth factor, beta 1a [K13375]
* thbs1b (120808162): thrombospondin-1 isoform X1 [K16857]
* 120832521: thrombospondin-1-like [K16857]
* 120807992: placenta growth factor [K16859]
* pgfb (120833332): placenta growth factor [K16859]
* fermt1 (120808374): fermitin family homolog 1 [K17082]
* fermt2 (120832936): fermitin family homolog 2 isoform X1 [K17083]
* fermt3b (120818380): fermitin family homolog 3b [K17084]
* 120813682: trinucleotide repeat-containing gene 18 protein-like [K17386]
* col2a1a (120828913): collagen type II alpha [K19719]
* col2a1b (120835164): collagen type II alpha [K19719]
* nck2a (120834224): cytoplasmic protein NCK2a [K19862]
* 120831290: LIM and senescent cell antigen-like-containing domain protein 1 isoform X1 [K23354]
* 120833510: LIM and senescent cell antigen-like-containing domain protein 1 isoform X1 [K23354]
* frem2b (120817598): FRAS1-related extracelluar matrix protein 1/2 [K23380]
* frem1a (120822235): FRAS1-related extracelluar matrix protein 1/2 [K23380]
* frem2a (120822552): FRAS1-related extracelluar matrix protein 1/2 [K23380]
* frem1b (120824142): FRAS1-related extracelluar matrix protein 1/2 [K23380]
* 120834770: filamin-C isoform X1 [K27392]
